Pentose and glucuronate interconversion in Rheinheimera tangshanensis

Class: Carbohydrate metabolism. Proteins placed by automatic annotation (unreviewed entries).

Member: glucuronate isomerase (EC 5.3.1.12). Genes: uxaC (FU839_01250, A0A5C8M6C7)
  D-glucuronate = D-fructuronate [RHEA:13049]
  aldehydo-D-galacturonate = keto-D-tagaturonate [RHEA:27702]
Member: mannonate dehydratase (EC 4.2.1.8). Genes: FU839_12675 (A0A5C8LW30)
  D-mannonate = 2-dehydro-3-deoxy-D-gluconate + H2O [RHEA:20097]
